One subsystem of 2740518.4 (emmamglass/ProbioticsAndWomensHealth), a genome-scale metabolic model of Pseudomonas faucium: 7 reactions and 15 genes.
The model file names no subsystems; reactions are grouped by the subsystem or pathway that their identifiers have in BiGG, VMH, KEGG or MetaCyc, so a group may be only a fragment of its pathway.
The model names genes by KEGG entries, such as ppg:PputGB1_1010. These are probably homologs, not this organism's own genes.

1. Hexokinase, EC 2.7.1.1, 2.7.1.2
   ATP + D-Glucose ⇌ D-glucose-6-phosphate + ADP + H+  (cytosol)
   Genes: ppg:PputGB1_1010 or rgu:A4W93_04245 or upv:EJN92_03410 or upi:EJG51_007175

2. Dttp:Alpha-D-Glucose-1-Phosphate Thymidylyltransferase, EC 2.7.7.24
   Glucose-1-phosphate + TTP ⇌ PPi + dTDPglucose  (cytosol)
   Genes: xyl:ET495_09035 or ppun:PP4_39780

3. Dtdp-Glucose 4,6-Dehydratase, EC 4.2.1.46
   dTDPglucose → dTDP-4-oxo-6-deoxy-D-glucose + H2O  (cytosol)
   Genes: ppud:DW66_1716

4. dTDP-4-dehydro-6-deoxy-D-glucose 3,5-epimerase, EC 5.1.3.13
   dTDP-4-oxo-6-deoxy-D-glucose ⇌ dTDP-4-oxo-L-rhamnose  (cytosol)
   Genes: ppw:PputW619_4944

5. Dtdp-4-Dehydrorhamnose Reductase, EC 1.1.1.133
   dTDP-4-oxo-L-rhamnose + NADPH + H+ ⇌ dTDP-rhamnose + NADP  (cytosol)
   Genes: pfl:PFL_5105 or ppg:PputGB1_0545 or ppw:PputW619_4945

6. ATP:streptomycin 6-phosphotransferase, EC 2.7.1.72
   Streptomycin + ATP ⇌ Streptomycin 6-phosphate + ADP + H+  (cytosol)
   Genes: fre:Franean1_3590 or psec:CCOS191_3501

7. Myo-Inositol-1(Or 4)-Monophosphatase, EC 3.1.3.25
   Inositol 3-phosphate + H2O → Phosphate + L-Inositol  (cytosol)
   Genes: psv:PVLB_20745 or rpa:RPA0904

Genes: pfl:PFL_5105, ppg:PputGB1_0545, ppw:PputW619_4945, ppud:DW66_1716, ppg:PputGB1_1010, rgu:A4W93_04245, upv:EJN92_03410, upi:EJG51_007175, ppw:PputW619_4944, xyl:ET495_09035, ppun:PP4_39780, fre:Franean1_3590, psec:CCOS191_3501, psv:PVLB_20745, rpa:RPA0904

Subsystem: Streptomycin biosynthesis